1-deoxy-D-xylulose 5-phosphate biosynthesis in Candidatus Glomeribacter gigasporarum BEG34

Class: Metabolic intermediate biosynthesis. Proteins placed by automatic annotation (unreviewed entries).

Sub-pathway: 1-deoxy-D-xylulose 5-phosphate from D-glyceraldehyde 3-phosphate and pyruvate
Step 1 of 1: 1-deoxy-D-xylulose-5-phosphate synthase (EC 2.2.1.7). Genes: dxs (CAGGBEG34_200121, G2J8L8)
  D-glyceraldehyde 3-phosphate + pyruvate + H(+) = 1-deoxy-D-xylulose 5-phosphate + CO2 [RHEA:12605]
